Aromatic amino acid biosynthesis in Hymenobacter swuensis DY53

Genome GCF_000576555.1 (Bacteroidota); 17 of 23 orthologous groups present.

- AroGA, 3-deoxy-D-arabino-heptulosonate 7-phosphate (DAHP) synthase (COG2876; EC 2.5.1.54): HSW_RS08785 (WP_044001621.1, 337 aa), HSW_RS21480 (WP_044003812.1, 365 aa)
  D-erythrose 4-phosphate + phosphoenolpyruvate + H2O = 7-phospho-2-dehydro-3-deoxy-D-arabino-heptonate + phosphate
- AroB, 3-dehydroquinate synthetase (COG0337; EC 4.2.3.4): HSW_RS05860 (WP_231501359.1, 347 aa)
  7-phospho-2-dehydro-3-deoxy-D-arabino-heptonate = 3-dehydroquinate + phosphate
- AroQ, 3-dehydroquinate dehydratase (COG0757; EC 4.2.1.10): HSW_RS10440 (WP_044001877.1, 148 aa)
  3-dehydroquinate = 3-dehydroshikimate + H2O
- AroE, Shikimate 5-dehydrogenase (COG0169; EC 1.1.1.25): HSW_RS19125 (WP_044003311.1, 247 aa)
  shikimate + NADP(+) = 3-dehydroshikimate + NADPH + H(+)
- AroK, Shikimate kinase (COG0703; EC 2.7.1.71): HSW_RS20485 (WP_052346692.1, 173 aa)
  shikimate + ATP = 3-phosphoshikimate + ADP + H(+)
- AroA, 5-enolpyruvylshikimate-3-phosphate synthase (COG0128; EC 2.5.1.19): HSW_RS05865 (WP_231501360.1, 402 aa)
  3-phosphoshikimate + phosphoenolpyruvate = 5-O-(1-carboxyvinyl)-3-phosphoshikimate + phosphate
- AroC, Chorismate synthase (COG0082; EC 4.2.3.5): HSW_RS18090 (WP_044003143.1, 358 aa)
  5-O-(1-carboxyvinyl)-3-phosphoshikimate = chorismate + phosphate
- PheA, Chorismate mutase (COG1605; EC 5.4.99.5): HSW_RS21480 (WP_044003812.1, 365 aa)
  chorismate = prephenate
- PheA2, Prephenate dehydratase (COG0077; EC 4.2.1.51): HSW_RS21465 (WP_044003806.1, 278 aa)
  prephenate + H(+) = 3-phenylpyruvate + CO2 + H2O
- TyrA, Prephenate dehydrogenase (COG0287; EC 1.3.1.12): HSW_RS21475 (WP_044003810.1, 281 aa)
  prephenate + NAD(+) = 3-(4-hydroxyphenyl)pyruvate + CO2 + NADH
- TrpE, Anthranilate/para-aminobenzoate synthases component I (COG0147): HSW_RS08745 (WP_044001612.1, 471 aa), HSW_RS12990 (WP_231501289.1, 427 aa)
- PabA, Anthranilate/para-aminobenzoate synthase component II (glutamine amidotransferase) (COG0512): HSW_RS03100 (WP_044000789.1, 205 aa), HSW_RS08750 (WP_044001613.1, 188 aa)
- TrpD, Anthranilate phosphoribosyltransferase glycosyltransferase domain (COG0547; EC 2.4.2.18): HSW_RS08755 (WP_044001614.1, 330 aa)
  N-(5-phospho-beta-D-ribosyl)anthranilate + diphosphate = 5-phospho-alpha-D-ribose 1-diphosphate + anthranilate
- TrpF, Phosphoribosylanthranilate isomerase (COG0135; EC 5.3.1.24): HSW_RS08765 (WP_044001616.1, 216 aa), HSW_RS11865 (WP_197031866.1, 207 aa)
  N-(5-phospho-beta-D-ribosyl)anthranilate = 1-(2-carboxyphenylamino)-1-deoxy-D-ribulose 5-phosphate
- TrpC, Indole-3-glycerol phosphate synthase (COG0134; EC 4.1.1.48): HSW_RS08760 (WP_044001615.1, 270 aa)
  1-(2-carboxyphenylamino)-1-deoxy-D-ribulose 5-phosphate + H(+) = (1S,2R)-1-C-(indol-3-yl)glycerol 3-phosphate + CO2 + H2O
- TrpA, Tryptophan synthase alpha chain (COG0159; EC 4.2.1.20): HSW_RS08780 (WP_044001619.1, 260 aa)
  (1S,2R)-1-C-(indol-3-yl)glycerol 3-phosphate + L-serine = D-glyceraldehyde 3-phosphate + L-tryptophan + H2O
- TrpB, Tryptophan synthase beta chain (COG0133; EC 4.2.1.20): HSW_RS08775 (WP_044001618.1, 398 aa)
  (1S,2R)-1-C-(indol-3-yl)glycerol 3-phosphate + L-serine = D-glyceraldehyde 3-phosphate + L-tryptophan + H2O
Not found in this genome: AroG1 (COG0722), AroG2 (COG3200), AroD (COG0710), AroK2 (COG1685), AroH (COG4401), TrpB2 (COG1350)
